Organism: Physcomitrella patens
Source: MossCyc enzyme list, placed on PMN pathways by enzyme name (computationally predicted pathway/genome database)

Reaction steps:
1. UDP-α-D-glucose + D-glucopyranose 6-phosphate => α,α-trehalose 6-phosphate + UDP + H+ (EC 2.4.1.15)
   enzyme: trehalose-6-phosphate synthase, encoded by Pp3c6_16450, Pp3c5_17730, Pp3c11_17560, Pp3c25_6990, Pp3c16_19150, Pp3c7_15250
2. α,α-trehalose 6-phosphate + H2O => α,α-trehalose + phosphate (EC 3.1.3.12)
   enzyme: trehalose-6-phosphate phosphatase, encoded by Pp3c10_23130, Pp3c4_20080, Pp3c4_11080, Pp3c10_13170, Pp3c12_7510, Pp3c3_22990, Pp3c12_7530, Pp3c12_20050, Pp3c3_25080

Genes (15): Pp3c6_16450, Pp3c5_17730, Pp3c11_17560, Pp3c25_6990, Pp3c16_19150, Pp3c7_15250, Pp3c10_23130, Pp3c4_20080, Pp3c4_11080, Pp3c10_13170, Pp3c12_7510, Pp3c3_22990, Pp3c12_7530, Pp3c12_20050, Pp3c3_25080

This is the pathway trehalose biosynthesis I

Identifier: TRESYN-PWY
Synonyms: trehalose biosynthesis
Pathway class: Trehalose Biosynthesis
Linked pathways: α,α-trehalose -> trehalose degradation II (cytosolic)
Evidence in the reference record: experimental

Summary (from the reference record of this pathway):
General Information: α,α-trehalose is a disaccharide widespread among microorganisms and invertebrates [PMID 4377836], where it plays a role in stress protection, particularly with regard to desiccation, freezing, and heat stress [PMID 2256682, 9302019]. Until recently, it was thought that plants did not produce trehalose. However, using GC-MS and NMR analysis, trehalose was shown to be produced in Arabidopsis [PMID 11520870]. In fact, an Arabidopsis mutant with a T-DNA insertion disrupting AtTPS1 is embryo lethal, indicating that trehalose synthesis plays an essential role in plants [PMID 11851922]. The biosynthesis pathway is the same for all species and comprises two steps: the formation of α,α-trehalose 6-phosphate from glucose and glucose 6-phosphate by a trehalose-6-phosphate synthase (TPS) and the conversion of this compound into trehalose by a trehalose-phosphatase (TPP). In Arabidopsis, a large number of genes were shown to be structurally related to both TPSs and TPPs [PMID 11701378], however, only a handful have been shown so far to possess those activities [PMID 11520870].
